Myo-inositol degradation into D-glucuronate in Naematelia encephala

Class: Polyol metabolism. Proteins placed by automatic annotation (unreviewed entries).

Sub-pathway: D-glucuronate from myo-inositol
Step 1 of 1: inositol oxygenase (EC 1.13.99.1). Genes: BCR39DRAFT_178472 (A0A1Y2B2V2)
  myo-inositol + O2 = D-glucuronate + H2O + H(+) [RHEA:23696]
